Organism: Escherichia albertii. Proteins placed by automatic annotation (unreviewed entries).

Sub-pathway: GDP-alpha-D-mannose from alpha-D-mannose 1-phosphate (GTP route)
Step 1 of 1: mannose-1-phosphate guanylyltransferase (EC 2.7.7.13). Genes: JRC44_09260 (A0A1Z1EDX6), A0A288W545
  alpha-D-mannose 1-phosphate + GTP + H(+) = GDP-alpha-D-mannose + diphosphate [RHEA:15229]

Pathway: GDP-alpha-D-mannose biosynthesis (nucleotide-sugar biosynthesis) in Escherichia albertii.
